Acetyl-CoA biosynthesis in Flavobacterium nackdongense

Class: Metabolic intermediate biosynthesis. Proteins placed by automatic annotation (unreviewed entries).

Sub-pathway: acetyl-CoA from acetate
Step 1 of 2: acetate kinase (EC 2.7.2.1). Genes: ackA (E1750_02560, A0A4P6Y631)
  acetate + ATP = acetyl phosphate + ADP [RHEA:11352]
Step 2 of 2: phosphate acetyltransferase (EC 2.3.1.8). Genes: E1750_02565 (A0A4P6YBM8)
  acetyl-CoA + phosphate = acetyl phosphate + CoA [RHEA:19521]
